# Cc09_g04020 targets (part 1 of 5)

Organism: Coffea canephora
Source: PlantRegMap
Method: promoter scan with the factor's binding motif, no further support

Genes with the motif in their promoter (9930):
Cc04_g11500, Cc01_g12630, Cc04_g12320, Cc01_g06440, Cc07_g16170, Cc04_g11040, Cc06_g13080, Cc10_g09860, Cc07_g07260, Cc06_g16170, Cc02_g08250, Cc02_g28730, Cc09_g04320, Cc07_g02150, Cc04_g12740, Cc03_g09540, Cc00_g16860, Cc08_g09880, Cc02_g12860, Cc09_g07560, Cc00_g12040, Cc08_g16490, Cc06_g19720, Cc00_g35260, Cc00_g08080,
Cc02_g24090, Cc02_g38410, Cc02_g10130, Cc01_g02580, Cc00_g02910, Cc01_g10490, Cc02_g34920, Cc06_g08170, Cc02_g14980, Cc01_g10950, Cc07_g14500, Cc02_g32310, Cc00_g30940, Cc09_g06550, Cc08_g03550, Cc10_g15960, Cc10_g03830, Cc10_g12250, Cc07_g04760, Cc02_g27050, Cc00_g30050, Cc03_g05630, Cc01_g21180, Cc11_g14230, Cc02_g09750,
Cc11_g09880, Cc09_g08000, Cc02_g23970, Cc07_g03680, Cc02_g29770, Cc10_g12040, Cc02_g09470, Cc05_g11570, Cc02_g07510, Cc05_g16270, Cc03_g15990, Cc01_g13590, Cc07_g02060, Cc04_g02020, Cc08_g01970, Cc05_g03150, Cc05_g11580, Cc07_g05730, Cc02_g28300, Cc11_g15860, Cc00_g07150, Cc01_g09780, Cc06_g02760, Cc01_g08530, Cc02_g20800,
Cc06_g10900, Cc09_g07720, Cc06_g10050, Cc11_g12170, Cc00_g09040, Cc00_g12140, Cc01_g15630, Cc10_g09920, Cc02_g18510, Cc06_g09360, Cc08_g14890, Cc00_g15180, Cc05_g09730, Cc06_g22330, Cc07_g19180, Cc07_g08790, Cc09_g10790, Cc11_g16370, Cc11_g14290, Cc06_g15860, Cc00_g32060, Cc08_g04900, Cc10_g04710, Cc11_g04250, Cc00_g24250,
Cc09_g05270, Cc11_g03360, Cc03_g13440, Cc08_g03420, Cc06_g22690, Cc06_g01580, Cc03_g00120, Cc00_g23890, Cc02_g27250, Cc02_g35160, Cc01_g21610, Cc06_g17690, Cc05_g10590, Cc07_g10890, Cc07_g12150, Cc10_g07320, Cc05_g11420, Cc05_g03120, Cc01_g20700, Cc06_g00540, Cc02_g09630, Cc00_g30770, Cc07_g01650, Cc02_g35330, Cc01_g00210,
Cc00_g10950, Cc08_g10670, Cc02_g15540, Cc04_g04570, Cc02_g02410, Cc02_g27700, Cc02_g26810, Cc01_g13930, Cc06_g00920, Cc03_g02990, Cc02_g21590, Cc09_g04770, Cc07_g07050, Cc02_g35260, Cc00_g02070, Cc07_g01430, Cc09_g02630, Cc06_g08670, Cc10_g12360, Cc00_g04430, Cc06_g08920, Cc02_g15560, Cc08_g12660, Cc01_g05030, Cc04_g06140,
Cc06_g09760, Cc02_g07500, Cc08_g05640, Cc10_g09980, Cc01_g08210, Cc02_g04370, Cc01_g16730, Cc02_g09110, Cc10_g02570, Cc00_g10770, Cc01_g06850, Cc02_g17930, Cc02_g26080, Cc05_g13300, Cc03_g01240, Cc02_g28580, Cc10_g01000, Cc11_g17020, Cc01_g10760, Cc02_g02280, Cc07_g10520, Cc06_g09580, Cc02_g39680, Cc05_g15780, Cc00_g19930,
Cc00_g20440, Cc00_g20910, Cc09_g00140, Cc04_g06290, Cc11_g16710, Cc02_g05260, Cc07_g05120, Cc03_g08440, Cc03_g15980, Cc11_g14460, Cc11_g15650, Cc00_g01660, Cc02_g16330, Cc06_g11840, Cc07_g00510, Cc04_g06580, Cc03_g03870, Cc09_g06000, Cc00_g23100, Cc02_g15860, Cc02_g00160, Cc00_g24040, Cc02_g26990, Cc02_g18380, Cc06_g02150,
Cc00_g09730, Cc08_g15190, Cc00_g08580, Cc03_g15030, Cc04_g12430, Cc00_g03310, Cc02_g05060, Cc02_g08120, Cc00_g27790, Cc11_g00020, Cc04_g15060, Cc08_g14080, Cc11_g11350, Cc03_g01920, Cc01_g11350, Cc10_g06290, Cc05_g09510, Cc02_g38370, Cc08_g08090, Cc04_g04820, Cc06_g00930, Cc05_g08840, Cc01_g18710, Cc10_g01860, Cc01_g02170,
Cc07_g07960, Cc02_g09520, Cc05_g01220, Cc10_g05010, Cc01_g21270, Cc05_g10320, Cc01_g18660, Cc01_g12970, Cc06_g01610, Cc07_g09650, Cc02_g11320, Cc01_g19930, Cc02_g04490, Cc05_g09220, Cc06_g08630, Cc08_g07680, Cc00_g33020, Cc06_g02010, Cc06_g05600, Cc04_g04160, Cc07_g21350, Cc02_g26490, Cc08_g11520, Cc01_g06740, Cc01_g12300,
Cc01_g20880, Cc10_g01560, Cc02_g39140, Cc07_g09700, Cc01_g00970, Cc04_g00190, Cc07_g12860, Cc06_g23070, Cc10_g05170, Cc07_g11650, Cc01_g14020, Cc01_g21350, Cc00_g28100, Cc06_g03960, Cc00_g12240, Cc00_g27340, Cc04_g12410, Cc08_g09480, Cc08_g01790, Cc02_g06040, Cc01_g07810, Cc00_g20860, Cc02_g09310, Cc00_g31740, Cc05_g03160,
Cc04_g15640, Cc04_g10720, Cc06_g06600, Cc03_g13650, Cc05_g16020, Cc02_g19660, Cc11_g13580, Cc10_g00800, Cc04_g02540, Cc00_g20410, Cc07_g21260, Cc02_g37070, Cc04_g12980, Cc07_g07910, Cc00_g24130, Cc10_g03060, Cc07_g04020, Cc00_g23900, Cc02_g08580, Cc03_g10580, Cc06_g11120, Cc01_g21740, Cc11_g13660, Cc04_g07720, Cc11_g15970,
Cc08_g12060, Cc06_g20640, Cc05_g00680, Cc02_g19180, Cc06_g15270, Cc02_g17750, Cc00_g13760, Cc07_g15170, Cc06_g12830, Cc08_g14980, Cc03_g11640, Cc08_g11910, Cc09_g00080, Cc09_g10710, Cc01_g11940, Cc02_g22420, Cc04_g00620, Cc02_g02980, Cc00_g19940, Cc00_g05590, Cc02_g31540, Cc07_g03600, Cc02_g21080, Cc08_g02170, Cc11_g11740,
Cc11_g00030, Cc02_g05800, Cc06_g20360, Cc06_g01360, Cc06_g15490, Cc02_g01940, Cc02_g26680, Cc10_g16200, Cc09_g08940, Cc06_g22870, Cc00_g24220, Cc05_g08140, Cc07_g11210, Cc06_g01190, Cc11_g16220, Cc07_g02660, Cc02_g05150, Cc06_g14620, Cc10_g10260, Cc00_g13020, Cc02_g00420, Cc10_g14280, Cc02_g38120, Cc01_g08760, Cc05_g14370,
Cc00_g11730, Cc02_g38930, Cc08_g06540, Cc10_g10520, Cc06_g04900, Cc06_g16650, Cc06_g14390, Cc00_g29200, Cc02_g08180, Cc06_g07300, Cc06_g19970, Cc03_g05900, Cc09_g01620, Cc06_g13780, Cc01_g13550, Cc07_g18690, Cc05_g14600, Cc06_g23460, Cc10_g07650, Cc02_g30620, Cc06_g21920, Cc11_g10350, Cc03_g11440, Cc03_g08930, Cc02_g07530,
Cc03_g00840, Cc00_g27500, Cc10_g04060, Cc00_g33350, Cc11_g12370, Cc07_g17750, Cc07_g01000, Cc06_g22950, Cc04_g12860, Cc06_g17200, Cc08_g13310, Cc03_g14570, Cc06_g09170, Cc00_g03280, Cc02_g08810, Cc01_g08710, Cc07_g02570, Cc07_g06060, Cc08_g15260, Cc01_g03700, Cc02_g17800, Cc01_g09470, Cc02_g23350, Cc10_g14700, Cc00_g33520,
Cc02_g20990, Cc10_g02810, Cc02_g23000, Cc08_g02540, Cc00_g09970, Cc03_g16320, Cc02_g14930, Cc02_g18040, Cc04_g16060, Cc04_g08170, Cc08_g02610, Cc04_g09200, Cc11_g16930, Cc01_g02510, Cc09_g03410, Cc02_g11690, Cc07_g17640, Cc09_g07170, Cc11_g13160, Cc09_g02330, Cc08_g03250, Cc04_g13890, Cc06_g13270, Cc02_g15110, Cc09_g01030,
Cc06_g10140, Cc06_g17450, Cc02_g00200, Cc01_g00270, Cc05_g01390, Cc03_g04920, Cc00_g00690, Cc00_g06580, Cc05_g13140, Cc01_g16740, Cc04_g03440, Cc02_g32200, Cc06_g07330, Cc06_g18030, Cc04_g06050, Cc04_g11920, Cc07_g03240, Cc06_g20930, Cc09_g00650, Cc06_g21600, Cc06_g20420, Cc01_g04370, Cc08_g15820, Cc07_g00660, Cc01_g12170,
Cc11_g13200, Cc02_g12030, Cc02_g14220, Cc01_g20080, Cc05_g14500, Cc04_g07940, Cc01_g16440, Cc00_g35710, Cc07_g15280, Cc05_g00600, Cc10_g10410, Cc08_g15340, Cc06_g16730, Cc01_g01770, Cc01_g15970, Cc07_g18770, Cc06_g12650, Cc00_g25640, Cc01_g10420, Cc02_g39430, Cc03_g00440, Cc01_g17420, Cc04_g14700, Cc08_g14880, Cc01_g14420,
Cc00_g14110, Cc04_g11880, Cc01_g07090, Cc07_g02410, Cc04_g10290, Cc09_g06260, Cc04_g01470, Cc05_g00430, Cc06_g06290, Cc02_g20390, Cc00_g33470, Cc01_g06720, Cc01_g13800, Cc05_g00170, Cc00_g06170, Cc01_g07840, Cc06_g01060, Cc04_g05060, Cc09_g04700, Cc01_g00980, Cc05_g06720, Cc06_g07630, Cc05_g05400, Cc03_g09220, Cc01_g21550,
Cc03_g03930, Cc07_g02790, Cc09_g07860, Cc03_g12250, Cc02_g22380, Cc04_g06510, Cc07_g07690, Cc00_g03820, Cc07_g00120, Cc03_g02960, Cc06_g02940, Cc01_g10810, Cc02_g01100, Cc08_g06360, Cc01_g14670, Cc01_g21590, Cc06_g00160, Cc01_g00280, Cc02_g26690, Cc04_g15390, Cc03_g00670, Cc10_g12180, Cc01_g14160, Cc04_g08420, Cc04_g12600,
Cc04_g08250, Cc06_g13290, Cc10_g11700, Cc01_g02520, Cc00_g09990, Cc01_g11860, Cc11_g07720, Cc05_g02580, Cc06_g18560, Cc03_g01020, Cc00_g11270, Cc02_g02760, Cc02_g16580, Cc10_g02850, Cc02_g13820, Cc11_g11130, Cc11_g08390, Cc07_g14990, Cc02_g06000, Cc11_g16560, Cc07_g19550, Cc06_g09160, Cc01_g21640, Cc02_g38590, Cc08_g00870,
Cc11_g04700, Cc05_g10120, Cc07_g20190, Cc08_g04310, Cc11_g03290, Cc05_g15250, Cc02_g24220, Cc01_g15770, Cc11_g04950, Cc07_g08180, Cc09_g02490, Cc02_g19730, Cc04_g16210, Cc01_g18520, Cc08_g01650, Cc10_g11870, Cc02_g00360, Cc01_g12980, Cc09_g00640, Cc07_g06430, Cc06_g04840, Cc07_g01980, Cc00_g10750, Cc00_g31100, Cc02_g37170,
Cc01_g05680, Cc02_g00940, Cc07_g01410, Cc09_g03600, Cc04_g12310, Cc10_g15170, Cc02_g18570, Cc10_g14160, Cc03_g09270, Cc01_g12160, Cc05_g07520, Cc02_g39700, Cc10_g10310, Cc00_g09790, Cc06_g04550, Cc05_g11980, Cc00_g19450, Cc06_g05710, Cc10_g05520, Cc02_g21290, Cc05_g04690, Cc03_g15380, Cc01_g16900, Cc07_g03400, Cc00_g07590,
Cc00_g10170, Cc11_g15310, Cc11_g00690, Cc10_g03950, Cc02_g14000, Cc04_g02930, Cc06_g06560, Cc06_g01750, Cc08_g12390, Cc05_g09380, Cc11_g14110, Cc03_g00040, Cc11_g16460, Cc08_g12930, Cc01_g16200, Cc10_g08540, Cc00_g31500, Cc02_g05940, Cc04_g16500, Cc10_g08600, Cc06_g21280, Cc11_g06410, Cc08_g13470, Cc08_g07120, Cc05_g15710,
Cc00_g13870, Cc07_g04090, Cc02_g24760, Cc11_g13370, Cc02_g05420, Cc04_g00920, Cc09_g05060, Cc10_g02480, Cc02_g00760, Cc03_g05280, Cc00_g16960, Cc09_g08460, Cc08_g09530, Cc10_g01430, Cc09_g01610, Cc07_g19930, Cc06_g23670, Cc00_g10070, Cc02_g08460, Cc10_g05200, Cc02_g09890, Cc10_g10280, Cc06_g14970, Cc02_g38200, Cc04_g00810,
Cc08_g10360, Cc11_g07460, Cc01_g02480, Cc00_g20460, Cc04_g02420, Cc00_g32020, Cc04_g03730, Cc10_g13190, Cc01_g13510, Cc04_g06380, Cc00_g08890, Cc08_g01110, Cc05_g09080, Cc04_g03340, Cc04_g00050, Cc11_g01810, Cc10_g06080, Cc10_g15740, Cc10_g11310, Cc05_g10550, Cc03_g07750, Cc02_g24600, Cc08_g04040, Cc07_g12440, Cc03_g02160,
Cc07_g00840, Cc07_g03510, Cc00_g30160, Cc00_g21930, Cc04_g00310, Cc04_g01520, Cc08_g03720, Cc01_g05320, Cc10_g01500, Cc08_g09380, Cc00_g07450, Cc07_g17120, Cc03_g04720, Cc03_g00260, Cc03_g07740, Cc11_g15930, Cc01_g04730, Cc10_g11980, Cc06_g18510, Cc09_g05480, Cc06_g18980, Cc04_g03790, Cc06_g19930, Cc02_g13130, Cc09_g02580,
Cc08_g05690, Cc02_g22860, Cc02_g29480, Cc04_g15030, Cc06_g17680, Cc10_g04400, Cc07_g12020, Cc04_g08260, Cc00_g29840, Cc04_g02220, Cc00_g06300, Cc02_g08780, Cc05_g16510, Cc08_g11840, Cc00_g28890, Cc02_g12020, Cc06_g01320, Cc04_g04890, Cc05_g14540, Cc06_g17860, Cc01_g00990, Cc02_g07790, Cc00_g03530, Cc06_g04560, Cc08_g03950,
Cc02_g34860, Cc02_g14560, Cc09_g05430, Cc01_g20970, Cc01_g03580, Cc00_g29590, Cc07_g13710, Cc08_g13030, Cc00_g03640, Cc02_g18120, Cc04_g01490, Cc01_g21320, Cc03_g00470, Cc10_g00230, Cc01_g04010, Cc10_g11360, Cc06_g07480, Cc01_g14790, Cc00_g19610, Cc03_g13430, Cc03_g03790, Cc06_g12690, Cc02_g02630, Cc01_g05900, Cc07_g03790,
Cc05_g09500, Cc00_g05650, Cc03_g15520, Cc09_g10930, Cc02_g38300, Cc00_g21170, Cc00_g32310, Cc09_g05030, Cc10_g03720, Cc04_g11270, Cc02_g00750, Cc00_g13350, Cc11_g00540, Cc09_g08380, Cc00_g27570, Cc08_g13910, Cc01_g16760, Cc11_g06250, Cc04_g01990, Cc02_g28880, Cc02_g33560, Cc01_g08590, Cc11_g12630, Cc06_g08020, Cc02_g32220,
Cc05_g10720, Cc08_g17060, Cc08_g10870, Cc11_g00330, Cc06_g15900, Cc09_g01870, Cc05_g10190, Cc03_g08610, Cc01_g17750, Cc00_g11810, Cc02_g18810, Cc04_g06900, Cc02_g39670, Cc05_g02960, Cc06_g01860, Cc00_g19900, Cc05_g10130, Cc04_g16070, Cc05_g10480, Cc04_g13240, Cc02_g19140, Cc10_g05080, Cc06_g16270, Cc02_g39610, Cc00_g23660,
Cc07_g07100, Cc01_g20070, Cc11_g15760, Cc01_g12910, Cc06_g00290, Cc11_g10660, Cc08_g04380, Cc04_g09440, Cc11_g05790, Cc07_g13010, Cc02_g17730, Cc04_g03320, Cc02_g37310, Cc04_g15830, Cc07_g14270, Cc02_g26460, Cc06_g18390, Cc02_g28040, Cc00_g01300, Cc07_g00490, Cc00_g07070, Cc09_g01480, Cc06_g21220, Cc08_g12680, Cc09_g05910,
Cc08_g16500, Cc01_g16400, Cc09_g00660, Cc07_g05510, Cc09_g00310, Cc10_g13020, Cc02_g07130, Cc04_g01970, Cc03_g09720, Cc03_g11590, Cc11_g09180, Cc06_g01950, Cc00_g00210, Cc06_g07790, Cc02_g19020, Cc03_g05140, Cc06_g23020, Cc02_g10800, Cc00_g11840, Cc07_g18120, Cc02_g14200, Cc01_g00110, Cc00_g02590, Cc00_g08330, Cc11_g11040,
Cc07_g04130, Cc05_g02320, Cc08_g03000, Cc07_g17130, Cc07_g06460, Cc04_g14670, Cc02_g10530, Cc05_g12510, Cc07_g14190, Cc10_g09620, Cc08_g10770, Cc07_g13620, Cc08_g01280, Cc07_g16520, Cc09_g04090, Cc02_g23710, Cc01_g16450, Cc01_g17880, Cc08_g03300, Cc09_g02400, Cc02_g13620, Cc07_g11310, Cc01_g14220, Cc06_g00420, Cc07_g05920,
Cc00_g13800, Cc00_g04410, Cc00_g20240, Cc01_g12280, Cc04_g10330, Cc02_g33350, Cc10_g09460, Cc09_g04310, Cc07_g03150, Cc02_g11480, Cc06_g11210, Cc08_g01690, Cc06_g08970, Cc06_g04130, Cc01_g11410, Cc09_g00090, Cc01_g15790, Cc10_g06260, Cc10_g05660, Cc02_g06740, Cc05_g06920, Cc06_g14270, Cc00_g35980, Cc00_g12820, Cc02_g06610,
Cc01_g14720, Cc03_g00060, Cc02_g03600, Cc07_g02840, Cc00_g34080, Cc08_g12790, Cc08_g14670, Cc00_g04900, Cc05_g06580, Cc04_g00520, Cc02_g34190, Cc05_g14030, Cc11_g13330, Cc02_g03660, Cc05_g11900, Cc02_g22690, Cc10_g09750, Cc00_g03260, Cc06_g19780, Cc06_g05790, Cc02_g20110, Cc07_g16540, Cc10_g06060, Cc01_g12450, Cc04_g16640,
Cc01_g13040, Cc01_g01180, Cc11_g08700, Cc03_g13730, Cc10_g10630, Cc09_g04470, Cc10_g08720, Cc07_g09130, Cc10_g12800, Cc05_g10990, Cc11_g09640, Cc00_g07700, Cc02_g30600, Cc06_g10730, Cc08_g14750, Cc11_g03700, Cc11_g17330, Cc06_g06460, Cc11_g13470, Cc01_g21820, Cc11_g14300, Cc00_g17870, Cc06_g16880, Cc03_g01810, Cc00_g33190,
Cc02_g34180, Cc03_g08650, Cc05_g14220, Cc07_g14600, Cc05_g13520, Cc07_g05340, Cc00_g21190, Cc00_g19360, Cc00_g05070, Cc04_g04370, Cc06_g05940, Cc01_g11010, Cc11_g10070, Cc08_g10390, Cc06_g14760, Cc10_g16370, Cc00_g20300, Cc05_g06310, Cc06_g23200, Cc00_g18470, Cc11_g01270, Cc02_g20410, Cc04_g17090, Cc02_g13750, Cc08_g10640,
Cc11_g10880, Cc01_g02470, Cc04_g13250, Cc00_g12260, Cc00_g07990, Cc03_g13260, Cc00_g11480, Cc01_g15730, Cc03_g00620, Cc03_g14920, Cc09_g03420, Cc08_g16250, Cc00_g03420, Cc08_g05190, Cc06_g16450, Cc06_g06750, Cc07_g02220, Cc05_g03820, Cc07_g13810, Cc01_g10790, Cc06_g20390, Cc09_g01190, Cc10_g01620, Cc05_g13650, Cc06_g08500,
Cc06_g14840, Cc07_g09200, Cc09_g02710, Cc10_g08200, Cc02_g24740, Cc02_g36910, Cc04_g16510, Cc09_g06990, Cc04_g04010, Cc06_g06250, Cc00_g19500, Cc10_g10670, Cc02_g14490, Cc00_g20350, Cc06_g02900, Cc10_g14730, Cc03_g00410, Cc05_g15450, Cc03_g06330, Cc00_g24010, Cc08_g02930, Cc09_g04940, Cc01_g01210, Cc10_g04650, Cc05_g03460,
Cc03_g02460, Cc09_g00200, Cc02_g03820, Cc07_g02090, Cc11_g11760, Cc02_g05530, Cc07_g12370, Cc10_g06410, Cc05_g00790, Cc01_g18810, Cc01_g10600, Cc02_g36900, Cc10_g13440, Cc11_g12160, Cc07_g16690, Cc07_g20850, Cc00_g33580, Cc03_g10600, Cc11_g14140, Cc05_g11270, Cc04_g06830, Cc11_g13920, Cc10_g07520, Cc02_g05110, Cc06_g16810,
Cc01_g18080, Cc08_g07520, Cc11_g03850, Cc00_g24210, Cc01_g19960, Cc02_g08420, Cc04_g13410, Cc02_g21480, Cc00_g18510, Cc05_g02870, Cc02_g05020, Cc00_g29160, Cc05_g04980, Cc03_g06470, Cc08_g12310, Cc00_g11160, Cc00_g19560, Cc00_g04660, Cc08_g10420, Cc11_g00910, Cc07_g16230, Cc06_g23220, Cc00_g07610, Cc06_g23290, Cc00_g09480,
Cc10_g07390, Cc11_g14000, Cc07_g12260, Cc04_g16120, Cc01_g07800, Cc00_g30390, Cc00_g10680, Cc02_g27870, Cc01_g18870, Cc06_g05530, Cc09_g01100, Cc07_g06090, Cc02_g17280, Cc01_g14450, Cc02_g39040, Cc00_g02220, Cc06_g03820, Cc07_g07730, Cc08_g16620, Cc09_g07810, Cc06_g12610, Cc06_g22370, Cc03_g15830, Cc01_g17990, Cc06_g03170,
Cc07_g13100, Cc03_g12630, Cc00_g18110, Cc11_g15380, Cc08_g15810, Cc02_g14900, Cc07_g10160, Cc03_g04050, Cc07_g20020, Cc06_g22180, Cc01_g17910, Cc07_g09670, Cc11_g12720, Cc04_g02030, Cc03_g05720, Cc00_g18340, Cc00_g04690, Cc00_g00060, Cc00_g06650, Cc07_g17200, Cc02_g25260, Cc11_g09260, Cc02_g08070, Cc10_g03680, Cc05_g13050,
Cc01_g19830, Cc06_g04330, Cc04_g06520, Cc09_g10260, Cc06_g00180, Cc02_g19070, Cc08_g09930, Cc05_g08030, Cc02_g18620, Cc06_g07560, Cc10_g10760, Cc06_g02030, Cc02_g18930, Cc00_g29500, Cc11_g09770, Cc05_g16350, Cc09_g07750, Cc00_g20390, Cc04_g13040, Cc07_g11770, Cc10_g00270, Cc06_g14170, Cc11_g13460, Cc04_g16700, Cc02_g17990,
Cc11_g16670, Cc08_g00940, Cc06_g02320, Cc02_g15200, Cc04_g14020, Cc02_g23790, Cc07_g00540, Cc03_g11380, Cc04_g00650, Cc00_g14490, Cc10_g13090, Cc00_g29180, Cc01_g10140, Cc04_g10260, Cc06_g13950, Cc07_g01310, Cc01_g19090, Cc08_g01890, Cc07_g19500, Cc08_g06410, Cc02_g07330, Cc10_g07030, Cc02_g03060, Cc03_g06640, Cc02_g07410,
Cc02_g35860, Cc04_g10440, Cc02_g39020, Cc09_g07930, Cc08_g03280, Cc06_g11670, Cc02_g24270, Cc00_g00990, Cc08_g15780, Cc01_g00840, Cc00_g15990, Cc07_g14010, Cc08_g00170, Cc07_g14150, Cc09_g06780, Cc02_g08410, Cc01_g09260, Cc08_g10090, Cc05_g13570, Cc01_g11850, Cc02_g09540, Cc01_g07530, Cc08_g15740, Cc00_g22960, Cc02_g27580,
Cc08_g13100, Cc00_g14600, Cc02_g06430, Cc10_g00580, Cc07_g20870, Cc00_g01120, Cc04_g13740, Cc02_g35090, Cc10_g16190, Cc01_g07300, Cc07_g09710, Cc09_g01000, Cc09_g09960, Cc07_g12800, Cc05_g06290, Cc00_g01860, Cc00_g20790, Cc11_g02280, Cc09_g10230, Cc01_g17730, Cc06_g21070, Cc08_g15690, Cc02_g01700, Cc11_g06570, Cc10_g08000,
Cc09_g03360, Cc02_g22280, Cc09_g03560, Cc09_g05120, Cc05_g11220, Cc08_g04520, Cc10_g12900, Cc05_g08300, Cc03_g02930, Cc00_g18880, Cc02_g11160, Cc02_g21180, Cc08_g08120, Cc06_g16070, Cc03_g11090, Cc10_g13170, Cc00_g01220, Cc03_g13370, Cc08_g04360, Cc00_g22810, Cc08_g15800, Cc02_g22190, Cc02_g19300, Cc07_g07830, Cc01_g17180,
Cc02_g33420, Cc00_g04170, Cc07_g00400, Cc00_g16480, Cc00_g32690, Cc04_g06670, Cc07_g02280, Cc06_g03800, Cc02_g10600, Cc04_g05840, Cc01_g13730, Cc06_g10030, Cc10_g14660, Cc08_g10820, Cc02_g22150, Cc02_g22140, Cc06_g03950, Cc11_g03970, Cc06_g22660, Cc07_g07080, Cc11_g05250, Cc10_g13600, Cc02_g30960, Cc00_g18630, Cc02_g31260,
Cc01_g12710, Cc04_g15890, Cc00_g02270, Cc03_g07230, Cc08_g03680, Cc11_g05730, Cc05_g12940, Cc02_g23400, Cc09_g09400, Cc01_g18780, Cc09_g10600, Cc03_g02110, Cc02_g03210, Cc07_g17090, Cc07_g01830, Cc08_g01850, Cc11_g10840, Cc07_g03220, Cc00_g15680, Cc05_g12100, Cc01_g08250, Cc03_g06720, Cc00_g07300, Cc00_g20800, Cc05_g06030,
Cc04_g04280, Cc04_g15920, Cc01_g07170, Cc06_g21700, Cc00_g24440, Cc06_g12750, Cc08_g06620, Cc08_g12990, Cc05_g10260, Cc00_g14930, Cc11_g09970, Cc02_g33260, Cc03_g00600, Cc07_g02110, Cc05_g06270, Cc00_g19570, Cc00_g16120, Cc00_g21550, Cc02_g00140, Cc11_g11460, Cc07_g20060, Cc07_g04380, Cc02_g02680, Cc01_g15440, Cc10_g15770,
Cc01_g16710, Cc02_g13120, Cc10_g02030, Cc01_g06430, Cc02_g28890, Cc00_g18780, Cc01_g19700, Cc11_g01610, Cc07_g08290, Cc06_g14490, Cc05_g13100, Cc04_g13600, Cc02_g23580, Cc01_g05860, Cc03_g00100, Cc03_g00770, Cc00_g23380, Cc11_g17100, Cc06_g08840, Cc06_g21340, Cc07_g12490, Cc07_g14160, Cc02_g04670, Cc02_g34490, Cc02_g19750,
Cc05_g12530, Cc07_g17970, Cc00_g27280, Cc00_g02180, Cc06_g07420, Cc02_g02530, Cc08_g02980, Cc05_g07510, Cc02_g38210, Cc02_g34100, Cc02_g14330, Cc04_g03240, Cc09_g03840, Cc07_g04070, Cc01_g01160, Cc09_g05960, Cc04_g01910, Cc02_g06630, Cc05_g09640, Cc04_g02900, Cc06_g13650, Cc10_g12610, Cc10_g13370, Cc04_g14030, Cc03_g02360,
Cc08_g13950, Cc07_g08120, Cc09_g07950, Cc07_g14800, Cc02_g03080, Cc01_g17410, Cc05_g02080, Cc09_g02750, Cc00_g06230, Cc04_g05240, Cc10_g08650, Cc02_g24960, Cc11_g03350, Cc10_g10340, Cc03_g06180, Cc11_g07730, Cc07_g11360, Cc06_g19600, Cc08_g04280, Cc01_g00590, Cc00_g16760, Cc11_g15420, Cc10_g12030, Cc06_g05870, Cc02_g02600,
Cc11_g00730, Cc04_g01100, Cc02_g22390, Cc00_g22770, Cc02_g27430, Cc02_g26510, Cc08_g03440, Cc07_g15620, Cc06_g03310, Cc03_g01970, Cc01_g21730, Cc11_g00370, Cc02_g01280, Cc03_g11520, Cc02_g26190, Cc00_g19630, Cc06_g01410, Cc03_g15820, Cc03_g04080, Cc06_g03250, Cc10_g16320, Cc00_g34190, Cc06_g11590, Cc11_g16630, Cc05_g07720,
Cc04_g01650, Cc03_g00160, Cc09_g03530, Cc07_g03030, Cc04_g15820, Cc11_g01770, Cc03_g02040, Cc06_g14730, Cc07_g03580, Cc08_g05550, Cc00_g17060, Cc09_g09890, Cc02_g23320, Cc01_g08960, Cc02_g08670, Cc08_g00590, Cc04_g06330, Cc05_g11070, Cc10_g06460, Cc11_g11250, Cc01_g11150, Cc00_g08230, Cc05_g11730, Cc07_g02050, Cc08_g02370,
Cc07_g11270, Cc02_g08290, Cc11_g02780, Cc06_g05120, Cc03_g06120, Cc03_g04120, Cc11_g03940, Cc02_g06850, Cc05_g01680, Cc05_g11650, Cc05_g07560, Cc01_g02740, Cc06_g01370, Cc03_g02320, Cc10_g06790, Cc05_g14460, Cc06_g15500, Cc02_g20760, Cc07_g21050, Cc01_g13680, Cc01_g02610, Cc09_g05800, Cc05_g09590, Cc10_g01880, Cc04_g00330,
Cc05_g15590, Cc03_g13520, Cc06_g14060, Cc11_g04780, Cc08_g02820, Cc04_g03630, Cc01_g19300, Cc00_g10480, Cc07_g04120, Cc11_g12120, Cc01_g12930, Cc11_g02610, Cc08_g02660, Cc02_g17650, Cc06_g08740, Cc02_g34170, Cc09_g10140, Cc01_g13770, Cc05_g07840, Cc07_g15390, Cc01_g08180, Cc02_g00490, Cc03_g11070, Cc05_g15870, Cc01_g10040,
Cc06_g05900, Cc00_g26420, Cc01_g12580, Cc00_g32810, Cc11_g08260, Cc10_g11650, Cc02_g04740, Cc03_g00640, Cc06_g10810, Cc00_g02680, Cc10_g00850, Cc02_g25370, Cc08_g11200, Cc01_g05640, Cc03_g11980, Cc11_g11310, Cc05_g09780, Cc07_g03210, Cc06_g09240, Cc02_g01830, Cc04_g07340, Cc01_g10740, Cc04_g17060, Cc02_g12190, Cc03_g08550,
Cc07_g04750, Cc07_g20600, Cc01_g06930, Cc07_g10830, Cc01_g06630, Cc11_g03920, Cc02_g14600, Cc02_g20950, Cc04_g10920, Cc07_g13290, Cc01_g03480, Cc02_g01010, Cc03_g01860, Cc02_g23270, Cc07_g15130, Cc11_g09070, Cc01_g21770, Cc08_g01550, Cc09_g00630, Cc03_g03540, Cc10_g07570, Cc05_g09830, Cc11_g14350, Cc09_g10760, Cc07_g05410,
Cc07_g19950, Cc11_g10080, Cc06_g06660, Cc06_g22920, Cc11_g14410, Cc02_g05360, Cc08_g10840, Cc11_g15290, Cc10_g04110, Cc00_g12470, Cc10_g12540, Cc05_g11560, Cc06_g23520, Cc01_g05810, Cc02_g08060, Cc00_g20080, Cc08_g06920, Cc00_g28840, Cc07_g02320, Cc07_g20590, Cc05_g06430, Cc10_g02310, Cc11_g13530, Cc07_g20520, Cc10_g11890,
Cc11_g03640, Cc00_g15930, Cc06_g11980, Cc08_g03160, Cc00_g31430, Cc06_g16490, Cc03_g01640, Cc11_g03430, Cc02_g36340, Cc11_g16230, Cc07_g09550, Cc09_g04460, Cc09_g08600, Cc00_g08820, Cc02_g00020, Cc07_g02380, Cc02_g31370, Cc00_g34150, Cc10_g09870, Cc05_g15050, Cc02_g22430, Cc00_g17040, Cc07_g11860, Cc06_g09030, Cc00_g27120,
Cc07_g19490, Cc05_g06190, Cc01_g17390, Cc07_g21140, Cc05_g08250, Cc07_g13520, Cc02_g11560, Cc04_g07460, Cc05_g13840, Cc01_g16060, Cc01_g15540, Cc07_g08370, Cc02_g24030, Cc11_g12800, Cc04_g07970, Cc01_g21900, Cc09_g03800, Cc01_g21100, Cc06_g02540, Cc02_g09480, Cc09_g05690, Cc11_g01850, Cc05_g16580, Cc05_g03360, Cc02_g00800,
Cc07_g12410, Cc07_g17430, Cc06_g22850, Cc06_g05990, Cc04_g09140, Cc06_g16400, Cc00_g25070, Cc02_g28770, Cc11_g05150, Cc04_g09770, Cc10_g02600, Cc08_g13250, Cc00_g03660, Cc09_g01660, Cc06_g16050, Cc01_g07230, Cc03_g01880, Cc06_g14550, Cc10_g04840, Cc10_g08380, Cc05_g13060, Cc06_g03500, Cc03_g03180, Cc08_g13520, Cc04_g16270,
Cc08_g11150, Cc00_g15510, Cc01_g03180, Cc00_g04120, Cc04_g00270, Cc02_g02970, Cc08_g09900, Cc06_g12200, Cc02_g22900, Cc02_g35270, Cc01_g20260, Cc06_g08240, Cc11_g11160, Cc02_g19380, Cc05_g10970, Cc02_g06450, Cc05_g12520, Cc06_g02000, Cc11_g10420, Cc03_g03770, Cc04_g13870, Cc08_g09010, Cc01_g16160, Cc07_g00950, Cc06_g18020,
Cc08_g06520, Cc00_g08130, Cc08_g06420, Cc00_g25540, Cc02_g34960, Cc08_g02850, Cc02_g09260, Cc02_g01990, Cc09_g03700, Cc06_g16140, Cc00_g29270, Cc00_g18290, Cc00_g12250, Cc10_g05310, Cc02_g15950, Cc02_g13450, Cc05_g04050, Cc11_g15820, Cc03_g11460, Cc10_g15190, Cc07_g07850, Cc02_g39160, Cc10_g00400, Cc09_g10870, Cc02_g10980,
Cc05_g10050, Cc02_g12430, Cc05_g07410, Cc10_g04620, Cc04_g15320, Cc07_g10500, Cc02_g26420, Cc11_g05020, Cc00_g21770, Cc06_g17640, Cc08_g16190, Cc02_g21910, Cc10_g03190, Cc06_g01880, Cc00_g34600, Cc07_g13540, Cc05_g14970, Cc02_g29810, Cc06_g08180, Cc00_g12400, Cc02_g01060, Cc00_g26670, Cc02_g20860, Cc07_g01460, Cc06_g18420,
Cc02_g31420, Cc01_g10370, Cc07_g09430, Cc04_g10900, Cc07_g07130, Cc10_g04280, Cc10_g12700, Cc09_g06820, Cc03_g10110, Cc03_g06490, Cc04_g01390, Cc04_g00370, Cc07_g08480, Cc04_g11850, Cc01_g16560, Cc06_g11810, Cc05_g02510, Cc08_g11680, Cc02_g34200, Cc07_g10300, Cc08_g03990, Cc02_g34210, Cc03_g05970, Cc01_g19980, Cc09_g04620,
Cc09_g06710, Cc07_g19330, Cc03_g03640, Cc11_g05330, Cc02_g39270, Cc01_g04140, Cc03_g04450, Cc01_g01120, Cc00_g33630, Cc02_g01040, Cc06_g03530, Cc10_g12500, Cc10_g04800, Cc06_g03940, Cc04_g15470, Cc07_g18090, Cc00_g17860, Cc04_g16870, Cc01_g14830, Cc09_g09720, Cc02_g09880, Cc03_g16210, Cc03_g07280, Cc05_g07970, Cc03_g12150,
Cc07_g09100, Cc00_g24120, Cc00_g09340, Cc05_g00760, Cc11_g04980, Cc09_g03720, Cc02_g04320, Cc11_g09490, Cc08_g11330, Cc02_g14470, Cc06_g14290, Cc06_g12110, Cc11_g02240, Cc04_g00080, Cc07_g17710, Cc07_g14280, Cc06_g10790, Cc11_g05940, Cc03_g08040, Cc03_g04790, Cc10_g02640, Cc02_g23730, Cc07_g09640, Cc07_g09290, Cc04_g14960,
Cc06_g11510, Cc04_g04480, Cc01_g21060, Cc01_g13140, Cc10_g06010, Cc08_g01570, Cc06_g04030, Cc02_g07040, Cc03_g12790, Cc01_g17330, Cc01_g11380, Cc02_g38520, Cc04_g02300, Cc11_g10700, Cc07_g12110, Cc02_g21450, Cc00_g11620, Cc02_g05010, Cc03_g07450, Cc05_g13480, Cc01_g11400, Cc00_g29190, Cc01_g12090, Cc03_g04840, Cc07_g15290,
Cc02_g34540, Cc01_g20290, Cc01_g00600, Cc07_g16340, Cc08_g12260, Cc10_g09390, Cc02_g10890, Cc01_g07890, Cc04_g11640, Cc06_g00460, Cc08_g01520, Cc08_g10400, Cc11_g05170, Cc07_g12640, Cc10_g04900, Cc05_g02730, Cc01_g06410, Cc06_g13630, Cc11_g13810, Cc03_g02440, Cc02_g13790, Cc08_g05480, Cc00_g16210, Cc03_g08760, Cc04_g17180,
Cc00_g11410, Cc06_g00890, Cc04_g02830, Cc04_g16830, Cc04_g01760, Cc07_g00790, Cc09_g01790, Cc06_g08230, Cc00_g21210, Cc00_g16050, Cc09_g02830, Cc09_g02540, Cc05_g14010, Cc04_g03820, Cc02_g32860, Cc02_g29190, Cc02_g01110, Cc04_g15980, Cc11_g00050, Cc02_g32900, Cc11_g08720, Cc08_g10340, Cc06_g23620, Cc10_g04910, Cc00_g22900,
Cc00_g18720, Cc02_g23360, Cc08_g09570, Cc08_g16200, Cc01_g18400, Cc02_g05880, Cc01_g19260, Cc06_g12730, Cc06_g00500, Cc01_g07330, Cc08_g10650, Cc09_g03990, Cc01_g03120, Cc02_g02910, Cc09_g10330, Cc03_g00180, Cc02_g35050, Cc10_g08500, Cc01_g12960, Cc04_g06840, Cc05_g03060, Cc06_g18640, Cc06_g11110, Cc06_g17090, Cc02_g22160,
Cc03_g09700, Cc10_g12870, Cc01_g19100, Cc09_g05360, Cc05_g15960, Cc09_g02550, Cc00_g06760, Cc10_g01470, Cc02_g20350, Cc11_g08840, Cc11_g15150, Cc06_g15020, Cc06_g23040, Cc00_g30170, Cc07_g02260, Cc05_g13080, Cc05_g04190, Cc07_g16680, Cc01_g09550, Cc08_g03230, Cc03_g07360, Cc04_g14340, Cc01_g18580, Cc02_g04230, Cc06_g06790,
Cc10_g00480, Cc11_g11670, Cc02_g30630, Cc06_g16230, Cc09_g02200, Cc07_g07180, Cc06_g04220, Cc09_g01150, Cc10_g00420, Cc07_g13390, Cc00_g09260, Cc00_g12060, Cc03_g06390, Cc02_g39500, Cc08_g17070, Cc07_g19290, Cc07_g14610, Cc05_g10660, Cc02_g05860, Cc02_g02820, Cc00_g02410, Cc04_g02270, Cc05_g08120, Cc11_g09280, Cc04_g01830,
Cc10_g14010, Cc02_g04760, Cc07_g04630, Cc05_g12720, Cc00_g12970, Cc06_g10660, Cc01_g00760, Cc01_g11710, Cc11_g05560, Cc05_g12780, Cc06_g14690, Cc01_g20250, Cc07_g13660, Cc07_g08710, Cc04_g10790, Cc03_g10360, Cc00_g31400, Cc02_g21950, Cc07_g05960, Cc02_g08390, Cc06_g13220, Cc00_g24860, Cc03_g02240, Cc02_g08480, Cc08_g16420,
Cc01_g19440, Cc09_g01850, Cc02_g17820, Cc02_g27820, Cc09_g07500, Cc01_g19990, Cc02_g39640, Cc04_g07810, Cc01_g19890, Cc10_g10960, Cc05_g12760, Cc02_g29360, Cc00_g17420, Cc02_g26560, Cc02_g19170, Cc08_g12980, Cc04_g05700, Cc02_g36850, Cc06_g04450, Cc02_g06810, Cc06_g14720, Cc08_g05000, Cc05_g06980, Cc01_g14470, Cc08_g07080
